UDP-N-acetyl-alpha-D-glucosamine biosynthesis in Nesterenkonia salmonea

Class: Nucleotide-sugar biosynthesis. Proteins placed by automatic annotation (unreviewed entries).

Sub-pathway: UDP-N-acetyl-alpha-D-glucosamine from N-acetyl-alpha-D-glucosamine 1-phosphate
Step 1 of 1: UDP-N-acetylglucosamine diphosphorylase (EC 2.7.7.23); glucosamine-1-phosphate N-acetyltransferase (EC 2.3.1.157). Genes: glmU (FEF26_06285, A0A5R9BBS8)
  N-acetyl-alpha-D-glucosamine 1-phosphate + UTP + H(+) = UDP-N-acetyl-alpha-D-glucosamine + diphosphate [RHEA:13509]
  alpha-D-glucosamine 1-phosphate + acetyl-CoA = N-acetyl-alpha-D-glucosamine 1-phosphate + CoA + H(+) [RHEA:13725]
